A KEGG organism pathway
Organism: Pollutimonas thiosulfatoxidans (Prokaryotes > Bacteria > Betaproteobacteria > Pollutimonas)
Derived from the reference map by orthology, which does not show that the pathway is active here.
Only part of this genome's gene assignments is listed here.

Reactions:
2-Hydroxy-2,4-pentadienoate => 4-Hydroxy-2-oxopentanoate. 2-Hydroxy-2,4-pentadienoate + H2O <=> 4-Hydroxy-2-oxopentanoate (R02601, EC 4.2.1.80). Catalysed by 2-keto-4-pentenoate hydratase: CKA81_16820.
Phenylacetic acid => Phenylacetyl-CoA. ATP + Phenylacetic acid + CoA <=> AMP + Diphosphate + Phenylacetyl-CoA (R02539, EC 6.2.1.30). Catalysed by phenylacetate-CoA ligase: paaF (CKA81_07080).
Phenylacetyl-CoA => 2-(1,2-Epoxy-1,2-dihydrophenyl)acetyl-CoA. Phenylacetyl-CoA + Oxygen + NADPH + H+ <=> 2-(1,2-Epoxy-1,2-dihydrophenyl)acetyl-CoA + H2O + NADP+ (R09838, EC 1.14.13.149). Catalysed by ring-1,2-phenylacetyl-CoA epoxidase subunit PaaB: CKA81_07115; ring-1,2-phenylacetyl-CoA epoxidase subunit PaaC: paaI (CKA81_07110); ring-1,2-phenylacetyl-CoA epoxidase subunit PaaD: paaJ (CKA81_07105).
2-(1,2-Epoxy-1,2-dihydrophenyl)acetyl-CoA <=> 2-Oxepin-2(3H)-ylideneacetyl-CoA (R09837, EC 5.3.3.18). Catalysed by 2-(1,2-epoxy-1,2-dihydrophenyl)acetyl-CoA isomerase: paaB (CKA81_07090).
3-Oxo-5,6-dehydrosuberyl-CoA => 5-Carboxy-2-pentenoyl-CoA. 3-Oxo-5,6-dehydrosuberyl-CoA + CoA <=> 5-Carboxy-2-pentenoyl-CoA + Acetyl-CoA (R09839, EC 2.3.1.223). Catalysed by 2-(1,2-epoxy-1,2-dihydrophenyl)acetyl-CoA isomerase: paaB.
5-Carboxy-2-pentenoyl-CoA => (3S)-3-Hydroxyadipyl-CoA. 5-Carboxy-2-pentenoyl-CoA + H2O <=> (3S)-3-Hydroxyadipyl-CoA (R06942, EC 4.2.1.17). Catalysed by enoyl-CoA hydratase: CKA81_11410.
Phenylacetyl-CoA => Phenylacetic acid. Phenylacetyl-CoA + H2O <=> Phenylacetic acid + CoA (R09840, EC 3.1.2.-). Catalysed by acyl-CoA thioesterase: paaD (CKA81_07085).
Phenylpyruvate <=> L-Phenylalanine. L-Phenylalanine + 2-Oxoglutarate <=> Phenylpyruvate + L-Glutamate (R00694, EC 2.6.1.57). Catalysed by aromatic-amino-acid transaminase: CKA81_04070.
Phenylpyruvate => 2-Hydroxyphenylacetate. Phenylpyruvate + Oxygen <=> 2-Hydroxyphenylacetate + CO2 (R01372, EC 1.13.11.27). Catalysed by 4-hydroxyphenylpyruvate dioxygenase: hppD (CKA81_09825).
2-Phenylacetamide => Phenylacetic acid. 2-Phenylacetamide + H2O <=> Phenylacetic acid + Ammonia (R02540, EC 3.5.1.4). Catalysed by amidase: CKA81_01910.

Name of this pathway: Phenylalanine metabolism - Pollutimonas thiosulfatoxidans
KEGG pathway pus00360
Class: Metabolism > Amino acid metabolism
